Organism: Pyrococcus horikoshii OT3. Proteins placed by automatic annotation (unreviewed entries).

Sub-pathway: (S)-tetrahydrodipicolinate from L-aspartate
Step 1 of 4: aspartate kinase (EC 2.7.2.4). Genes: PH0858 (O58588)
  L-aspartate + ATP = 4-phospho-L-aspartate + ADP [RHEA:23776]

Pathway: L-lysine biosynthesis via DAP pathway (amino-acid biosynthesis) in Pyrococcus horikoshii OT3.
